Organism: Microbacterium oryzae. Proteins placed by automatic annotation (unreviewed entries).

Sub-pathway: acetyl-CoA from acetate
Step 1 of 2: acetate kinase (EC 2.7.2.1). Genes: ackA (D7D94_13945, A0A6I6DWU1)
  acetate + ATP = acetyl phosphate + ADP [RHEA:11352]
Step 2 of 2: phosphate acetyltransferase (EC 2.3.1.8). Genes: D7D94_13940 (A0A6I6DUK2)
  acetyl-CoA + phosphate = acetyl phosphate + CoA [RHEA:19521]

Pathway: acetyl-CoA biosynthesis (metabolic intermediate biosynthesis) in Microbacterium oryzae.
